Target: Zbtb21
Organism: Mus musculus (translated from human by orthology)
Evidence: text mining, prediction, high-throughput screens or automatic expansion of pathway diagrams; not curated as such by hand
Identifier: Q6ZPV6

Text-mined or predicted regulation:
- Phosphorylation at Ser419 by Rps6ka3 [KEA; PMID 17570479]; Sgk1 [KEA; PMID 17570479]
- Phosphorylation at Ser430 by Mapk13 [KEA; PMID 17570479]
- Phosphorylation at Ser991 by Cdk1 [KEA; PMID 17570479]; Gsk3b [KEA; PMID 17570479]; Mapk11 [KEA; PMID 17570479]; Mapk7 [KEA; PMID 17570479]
- Phosphorylation at Ser1011 by Gsk3b [KEA; PMID 17570479]; Mapk11 [KEA; PMID 17570479]